Menaquinone biosynthesis in Sandaracinus amylolyticus

Class: Quinol/quinone metabolism. Proteins placed by automatic annotation (unreviewed entries).

Sub-pathway: menaquinol from 1,4-dihydroxy-2-naphthoate
Step 1 of 2: 1,4-dihydroxy-2-naphthoate polyprenyltransferase (EC 2.5.1.74). Genes: menA (DB32_008587, A0A0F6YMJ9)
  an all-trans-polyprenyl diphosphate + 1,4-dihydroxy-2-naphthoate + H(+) = a 2-demethylmenaquinol + CO2 + diphosphate [RHEA:26478]
Step 2 of 2: demethylmenaquinone methyltransferase (EC 2.1.1.163). Genes: menG (DB32_008591, A0A0F6WAB5)
  a 2-demethylmenaquinol + S-adenosyl-L-methionine = a menaquinol + S-adenosyl-L-homocysteine + H(+) [RHEA:42640]

Not placed at a step:
Member: 2-succinyl-5-enolpyruvyl-6-hydroxy-3-cyclohexene-1-carboxylic-acid synthase (EC 2.2.1.9). Genes: menD (DB32_008589, A0A0F6WAE4)
  isochorismate + 2-oxoglutarate + H(+) = 5-enolpyruvoyl-6-hydroxy-2-succinyl-cyclohex-3-ene-1-carboxylate + CO2 [RHEA:25593]
Member: 2-succinyl-6-hydroxy-2,4-cyclohexadiene-1-carboxylate synthase (EC 4.2.99.20). Genes: menH (DB32_008588, A0A0F6SI22)
  5-enolpyruvoyl-6-hydroxy-2-succinyl-cyclohex-3-ene-1-carboxylate = (1R,6R)-6-hydroxy-2-succinyl-cyclohexa-2,4-diene-1-carboxylate + pyruvate [RHEA:25597]
Member: 1,4-dihydroxy-2-naphthoyl-CoA synthase (EC 4.1.3.36). Genes: menB (DB32_001291, A0A0F6W092)
  2-succinylbenzoyl-CoA + H(+) = 1,4-dihydroxy-2-naphthoyl-CoA + H2O [RHEA:26562]
Other members. Genes: DB32_005154 (A0A0F6W5L8), DB32_005152 (A0A0F6YL75)
